One subsystem of Gut microbiome atlas model msp_1947, a genome-scale metabolic model of unclassified Lactobacillus (metagenomic species pangenome msp_1947): 7 reactions.
The model file names no subsystems; reactions are grouped by the subsystem or pathway that their identifiers have in BiGG, VMH, KEGG or MetaCyc, so a group may be only a fragment of its pathway.

1. L-Glutamate:ammonia ligase (ADP-forming), EC 6.3.1.2
   ATP + NH3 + L-Glutamate => ADP + Phosphate + L-Glutamine + H+  (cytosol)

2. L-Glutamine amidohydrolase, EC 3.5.1.2, 3.5.1.38, 6.3.5.5
   H2O + L-Glutamine => NH3 + L-Glutamate  (cytosol)

3. L-Glutamate 1-carboxy-lyase, EC 4.1.1.15, 4.1.1.19
   L-Glutamate + H+ => CO2 + GABA  (cytosol)

4. 4-Aminobutanoate:2-oxoglutarate aminotransferase, EC 2.6.1.19
   2-Oxoglutarate + GABA <=> L-Glutamate + 4-Oxobutanoate  (cytosol)

5. L-Aspartate:2-oxoglutarate aminotransferase, EC 2.6.1.1
   2-Oxoglutarate + L-Aspartate <=> L-Glutamate + Oxaloacetate  (cytosol)

6. L-aspartate:L-glutamine amido-ligase (AMP-forming), EC 6.3.5.4
   H2O + ATP + L-Aspartate + L-Glutamine => PPi + AMP + L-Glutamate + L-Asparagine  (cytosol)

7. L-Asparagine amidohydrolase, EC 3.5.1.1, 3.5.1.38
   H2O + L-Asparagine => NH3 + L-Aspartate  (cytosol)

Subsystem: Alanine, aspartate and glutamate metabolism